A KEGG organism pathway
Organism: Cronobacter condimenti (Prokaryotes > Bacteria > Enterobacteria > Cronobacter)
Projected from a reference pathway through KEGG orthologs, so not all of it need apply to this organism.

Reaction sequence 1
(1) L-Aspartate => 4-Phospho-L-aspartate. ATP + L-Aspartate <=> ADP + 4-Phospho-L-aspartate (R00480, EC 2.7.2.4). Catalysed by aspartate kinase: AFK62_17985; bifunctional aspartokinase / homoserine dehydrogenase 1: thrA (AFK62_03275); bifunctional aspartokinase / homoserine dehydrogenase 2: metL (AFK62_01050).
(2) 4-Phospho-L-aspartate => L-Aspartate 4-semialdehyde. L-Aspartate 4-semialdehyde + Orthophosphate + NADP+ <=> 4-Phospho-L-aspartate + NADPH + H+ (R02291, EC 1.2.1.11). Catalysed by aspartate-semialdehyde dehydrogenase: AFK62_18765.
(3) L-Aspartate 4-semialdehyde => (2S,4S)-4-Hydroxy-2,3,4,5-tetrahydrodipicolinate. L-Aspartate 4-semialdehyde + Pyruvate <=> (2S,4S)-4-Hydroxy-2,3,4,5-tetrahydrodipicolinate + H2O (R10147, EC 4.3.3.7). Catalysed by 4-hydroxy-tetrahydrodipicolinate synthase: AFK62_14595.
(4) (2S,4S)-4-Hydroxy-2,3,4,5-tetrahydrodipicolinate => 2,3,4,5-Tetrahydrodipicolinate. 2,3,4,5-Tetrahydrodipicolinate + NAD+ + H2O <=> (2S,4S)-4-Hydroxy-2,3,4,5-tetrahydrodipicolinate + NADH + H+ (R04198, EC 1.17.1.8). Catalysed by 4-hydroxy-tetrahydrodipicolinate reductase: AFK62_03430. Alternatively: 2,3,4,5-Tetrahydrodipicolinate + NADP+ + H2O <=> (2S,4S)-4-Hydroxy-2,3,4,5-tetrahydrodipicolinate + NADPH + H+ (R04199, EC 1.17.1.8). Catalysed by 4-hydroxy-tetrahydrodipicolinate reductase: AFK62_03430.
(5) 2,3,4,5-Tetrahydrodipicolinate => N-Succinyl-2-L-amino-6-oxoheptanedioate. Succinyl-CoA + 2,3,4,5-Tetrahydrodipicolinate + H2O <=> CoA + N-Succinyl-2-L-amino-6-oxoheptanedioate (R04365, EC 2.3.1.117). Catalysed by 2,3,4,5-tetrahydropyridine-2,6-dicarboxylate N-succinyltransferase: dapD (AFK62_03995).
(6) N-Succinyl-2-L-amino-6-oxoheptanedioate <=> N-Succinyl-LL-2,6-diaminoheptanedioate. N-Succinyl-LL-2,6-diaminoheptanedioate + 2-Oxoglutarate <=> N-Succinyl-2-L-amino-6-oxoheptanedioate + L-Glutamate (R04475, EC 2.6.1.17). Catalysed by acetylornithine/N-succinyldiaminopimelate aminotransferase: argD (AFK62_18430).
(7) N-Succinyl-LL-2,6-diaminoheptanedioate => LL-2,6-Diaminoheptanedioate. N-Succinyl-LL-2,6-diaminoheptanedioate + H2O <=> Succinate + LL-2,6-Diaminoheptanedioate (R02734, EC 3.5.1.18). Catalysed by succinyl-diaminopimelate desuccinylase: AFK62_14560.
(8) LL-2,6-Diaminoheptanedioate <=> meso-2,6-Diaminoheptanedioate (R02735, EC 5.1.1.7). Catalysed by diaminopimelate epimerase: dapF (AFK62_01390).
(9) meso-2,6-Diaminoheptanedioate => L-Lysine. meso-2,6-Diaminoheptanedioate <=> L-Lysine + CO2 (R00451, EC 4.1.1.20). Catalysed by diaminopimelate decarboxylase: AFK62_16020.

Further reactions
  meso-2,6-Diaminoheptanedioate => UDP-N-acetylmuramoyl-L-alanyl-gamma-D-glutamyl-meso-2,6-diaminopimelate. ATP + UDP-N-acetylmuramoyl-L-alanyl-D-glutamate + meso-2,6-Diaminoheptanedioate <=> ADP + Orthophosphate + UDP-N-acetylmuramoyl-L-alanyl-gamma-D-glutamyl-meso-2,6-diaminopimelate (R02788, EC 6.3.2.13). Catalysed by UDP-N-acetylmuramoyl-L-alanyl-D-glutamate--2,6-diaminopimelate ligase: murE (AFK62_03640).
  UDP-N-acetylmuramoyl-L-alanyl-gamma-D-glutamyl-meso-2,6-diaminopimelate => UDP-N-acetylmuramoyl-L-alanyl-D-glutamyl-6-carboxy-L-lysyl-D-alanyl-D-alanine. ATP + UDP-N-acetylmuramoyl-L-alanyl-gamma-D-glutamyl-meso-2,6-diaminopimelate + D-Alanyl-D-alanine <=> ADP + Orthophosphate + UDP-N-acetylmuramoyl-L-alanyl-D-glutamyl-6-carboxy-L-lysyl-D-alanyl-D-alanine (R04617, EC 6.3.2.10). Catalysed by UDP-N-acetylmuramoyl-tripeptide--D-alanyl-D-alanine ligase: murF (AFK62_03645).
  L-Homoserine <=> L-Aspartate 4-semialdehyde. L-Homoserine + NAD+ <=> L-Aspartate 4-semialdehyde + NADH + H+ (R01773, EC 1.1.1.3). Catalysed by bifunctional aspartokinase / homoserine dehydrogenase 1: thrA; bifunctional aspartokinase / homoserine dehydrogenase 2: metL.
  L-Homoserine <=> L-Aspartate 4-semialdehyde. L-Homoserine + NADP+ <=> L-Aspartate 4-semialdehyde + NADPH + H+ (R01775, EC 1.1.1.3). Catalysed by bifunctional aspartokinase / homoserine dehydrogenase 1: thrA; bifunctional aspartokinase / homoserine dehydrogenase 2: metL.

Name of this pathway: Lysine biosynthesis - Cronobacter condimenti
KEGG pathway ccon00300
Class: Metabolism > Amino acid metabolism

Modules complete in this genome
  Lysine biosynthesis, succinyl-DAP pathway, aspartate => lysine (M00016)
